Organism: Ananas comosus
Source: MapMan bin assignment (PLAZA 5.0)

Genes assigned to this bin (1):
- Aco002389

MapMan bin: Protein biosynthesis > mRNA quality control > NMD Nonsense-Mediated Decay > eRF1-eRF3 aberrant mRNA detection complex > component eRF1
Identifier: 17.3.2.1.1
Parent bin: Protein biosynthesis > mRNA quality control > NMD Nonsense-Mediated Decay > eRF1-eRF3 aberrant mRNA detection complex
